Organism: Hordeum vulgare
Source: MapMan bin assignment (PLAZA 5.0)

NADPH-dependent (3):
Horvu_MOREX_2H01G153200, Horvu_MOREX_6H01G427900, Horvu_MOREX_7H01G279200

Ferredoxin-dependent (FTR) complex (3):
Horvu_MOREX_2H01G554100, Horvu_MOREX_5H01G166400, Horvu_MOREX_6H01G009100

MapMan bin: Redox homeostasis > thiol-based redox regulation > thioredoxin reductase activities
Identifier: 10.4.1
Parent bin: Redox homeostasis > thiol-based redox regulation
Child terms with annotated genes: Redox homeostasis > thiol-based redox regulation > thioredoxin reductase activities > NADPH-dependent thioredoxin reductase (3); Redox homeostasis > thiol-based redox regulation > thioredoxin reductase activities > ferredoxin-dependent thioredoxin reductase (FTR) complex (3)
